Organism: Eucalyptus grandis
Source: MapMan bin assignment (PLAZA 5.0)

Movement (8):
LOC104422168, LOC104425232, LOC104433238, LOC104434262, LOC104444382, LOC104449729, LOC104453665, LOC104456079

Tobamovirus multiplication (9):
LOC104451057, LOC104443575, LOC104453989, LOC104441986, LOC104441391, LOC104422167, LOC104445723, LOC104418438, LOC104443573

Infection (2):
LOC104449030, LOC104454137

MapMan bin: External stimuli response > virus
Identifier: 26.11
Parent bin: External stimuli response
Child terms with annotated genes: External stimuli response > virus > virus movement (8); External stimuli response > virus > tobamovirus multiplication (9); External stimuli response > virus > virus infection (2)
